# Protein modification > lipidation > glycophosphatidylinositol (GPI) anchor addition > GPI pre-assembly > GPI N-acetylglucosamine transferase complex > component PIG-C

Organism: Durio zibethinus
Source: MapMan bin assignment (PLAZA 5.0)

Genes assigned to this bin (1):
- Duzib151G1210

Identifier: 18.3.4.1.1.2
Parent bin: Protein modification > lipidation > glycophosphatidylinositol (GPI) anchor addition > GPI pre-assembly > GPI N-acetylglucosamine transferase complex
